Organism: Laodelphax striatellus. Proteins placed by automatic annotation (unreviewed entries).

Sub-pathway: D-glyceraldehyde 3-phosphate and glycerone phosphate from D-glucose
Step 1 of 4: hexokinase (EC 2.7.1.1); glucokinase (EC 2.7.1.2). Genes: LSTR_LSTR001975 (A0A482XH92)
  D-glucose + ATP = D-glucose 6-phosphate + ADP + H(+) [RHEA:17825]
  a D-hexose + ATP = a D-hexose 6-phosphate + ADP + H(+) [RHEA:22740]
  D-fructose + ATP = D-fructose 6-phosphate + ADP + H(+) [RHEA:16125]
Step 1 of 4: hexokinase (EC 2.7.1.1); glucokinase (EC 2.7.1.2); mannokinase (EC 2.7.1.7). Genes: LSTR_LSTR001047 (A0A482X1R5)
  D-glucose + ATP = D-glucose 6-phosphate + ADP + H(+) [RHEA:17825]
  a D-hexose + ATP = a D-hexose 6-phosphate + ADP + H(+) [RHEA:22740]
  D-fructose + ATP = D-fructose 6-phosphate + ADP + H(+) [RHEA:16125]
  D-mannose + ATP = D-mannose 6-phosphate + ADP + H(+) [RHEA:11028]
Step 2 of 4: glucose-6-phosphate isomerase (EC 5.3.1.9). Genes: pgi (LSTR_LSTR005031, A0A482WTA8), pgi (LSTR_LSTR006469, A0A482WYG6)
  alpha-D-glucose 6-phosphate = beta-D-fructose 6-phosphate [RHEA:11816]
Step 3 of 4: 6-phosphofructokinase (EC 2.7.1.11). Genes: LSTR_LSTR017208 (A0A482WI73), LSTR_LSTR011928 (A0A482WY47)
  beta-D-fructose 6-phosphate + ATP = beta-D-fructose 1,6-bisphosphate + ADP + H(+) [RHEA:16109]
Step 4 of 4: fructose-bisphosphate aldolase (EC 4.1.2.13). Genes: LSTR_LSTR006488 (A0A482WWW5)
  beta-D-fructose 1,6-bisphosphate = D-glyceraldehyde 3-phosphate + dihydroxyacetone phosphate [RHEA:14729]

Sub-pathway: D-glyceraldehyde 3-phosphate from glycerone phosphate
Step 1 of 1: triose-phosphate isomerase (EC 5.3.1.1). Genes: LSTR_LSTR008240 (A0A482XNC4)
  D-glyceraldehyde 3-phosphate = dihydroxyacetone phosphate [RHEA:18585]

Sub-pathway: pyruvate from D-glyceraldehyde 3-phosphate
Step 1 of 5: glyceraldehyde-3-phosphate dehydrogenase (phosphorylating) (EC 1.2.1.12); glyceraldehyde-3-phosphate dehydrogenase (NAD(P)(+)) (phosphorylating) (EC 1.2.1.59). Genes: GAPDH3 (G8CV15), LSTR_LSTR010042 (A0A482WPK4), LSTR_LSTR002740 (A0A482X6I6)
  D-glyceraldehyde 3-phosphate + phosphate + NAD(+) = (2R)-3-phospho-glyceroyl phosphate + NADH + H(+) [RHEA:10300]
Step 2 of 5: phosphoglycerate kinase (EC 2.7.2.3). Genes: LSTR_LSTR005482 (A0A482WY69), LSTR_LSTR000279 (A0A482X6M1), LSTR_LSTR009787 (A0A482XN02)
  (2R)-3-phosphoglycerate + ATP = (2R)-3-phospho-glyceroyl phosphate + ADP [RHEA:14801]
Step 5 of 5: pyruvate kinase (EC 2.7.1.40). Genes: LSTR_LSTR017284 (A0A482WH27), LSTR_LSTR004841 (A0A482WHZ8), LSTR_LSTR007742 (A0A482WJM4), LSTR_LSTR007798 (A0A482WN94), LSTR_LSTR005396 (A0A482WR43), LSTR_LSTR002542 (A0A482XMU2), LSTR_LSTR016533 (A0A482XQC9), LSTR_LSTR016131 (A0A482XRV4)
  pyruvate + ATP = phosphoenolpyruvate + ADP + H(+) [RHEA:18157]

Not placed at a step:
Other members. Genes: LSTR_LSTR000521 (A0A482WZ79), LSTR_LSTR011033 (A0A482XCJ0), LSTR_LSTR015825 (A0A482XPR5)

Pathway: glycolysis (carbohydrate degradation) in Laodelphax striatellus.
